Organism: Pipra filicauda. Proteins placed by automatic annotation (unreviewed entries).

Other members. Genes: TH (A0A6J2GWZ5)

Pathway: dopamine biosynthesis (catecholamine biosynthesis) in Pipra filicauda.
